Organism: Phaseolus vulgaris
Source: PlantRegMap
Method: promoter scan with the factor's binding motif, no further support

Genes with the motif in their promoter (392):
Phvul.001G035200 Phvul.001G038500 Phvul.001G041900 Phvul.001G052300 Phvul.001G056000 Phvul.001G071200 Phvul.001G074500 Phvul.001G084400 Phvul.001G086400 Phvul.001G095400 Phvul.001G107800 Phvul.001G108000 Phvul.001G113500 Phvul.001G116000 Phvul.001G117900 Phvul.001G120900 Phvul.001G122100 Phvul.001G122400 Phvul.001G125200 Phvul.001G126900 Phvul.001G133400 Phvul.001G134000 Phvul.001G148300 Phvul.001G163700 Phvul.001G181700
Phvul.001G212300 Phvul.001G217100 Phvul.001G251400 Phvul.001G257700 Phvul.001G264200 Phvul.002G013500 Phvul.002G014200 Phvul.002G025200 Phvul.002G038700 Phvul.002G039200 Phvul.002G044100 Phvul.002G067300 Phvul.002G071500 Phvul.002G076500 Phvul.002G078500 Phvul.002G093300 Phvul.002G100100 Phvul.002G100900 Phvul.002G118200 Phvul.002G140200 Phvul.002G140500 Phvul.002G142500 Phvul.002G144900 Phvul.002G151900 Phvul.002G161600
Phvul.002G162600 Phvul.002G174000 Phvul.002G187300 Phvul.002G188000 Phvul.002G194500 Phvul.002G201100 Phvul.002G208200 Phvul.002G214200 Phvul.002G219900 Phvul.002G248600 Phvul.002G255700 Phvul.002G268100 Phvul.002G288400 Phvul.002G289600 Phvul.002G301100 Phvul.002G301700 Phvul.002G315400 Phvul.002G331600 Phvul.003G000500 Phvul.003G003100 Phvul.003G011500 Phvul.003G012300 Phvul.003G012500 Phvul.003G014100 Phvul.003G014200
Phvul.003G019800 Phvul.003G020800 Phvul.003G021700 Phvul.003G036800 Phvul.003G051900 Phvul.003G058000 Phvul.003G070900 Phvul.003G080500 Phvul.003G086200 Phvul.003G104400 Phvul.003G105000 Phvul.003G107100 Phvul.003G127600 Phvul.003G129700 Phvul.003G152500 Phvul.003G154700 Phvul.003G156200 Phvul.003G176000 Phvul.003G180400 Phvul.003G180500 Phvul.003G185600 Phvul.003G188300 Phvul.003G188600 Phvul.003G198400 Phvul.003G205500
Phvul.003G205900 Phvul.003G206100 Phvul.003G206800 Phvul.003G218000 Phvul.003G228900 Phvul.003G238900 Phvul.003G252400 Phvul.003G252600 Phvul.003G256400 Phvul.003G259400 Phvul.003G269200 Phvul.003G275600 Phvul.003G278500 Phvul.003G295000 Phvul.003G295700 Phvul.004G002700 Phvul.004G008600 Phvul.004G013200 Phvul.004G014000 Phvul.004G015600 Phvul.004G029700 Phvul.004G033700 Phvul.004G039100 Phvul.004G048800 Phvul.004G049500
Phvul.004G055900 Phvul.004G058100 Phvul.004G069000 Phvul.004G100300 Phvul.004G106900 Phvul.004G113300 Phvul.004G119800 Phvul.004G120300 Phvul.004G134300 Phvul.004G140500 Phvul.004G143900 Phvul.004G147600 Phvul.004G150800 Phvul.004G156800 Phvul.004G168700 Phvul.004G177600 Phvul.005G004900 Phvul.005G008600 Phvul.005G017800 Phvul.005G018000 Phvul.005G021400 Phvul.005G023100 Phvul.005G027400 Phvul.005G046000 Phvul.005G053200
Phvul.005G062000 Phvul.005G068300 Phvul.005G077500 Phvul.005G078200 Phvul.005G079100 Phvul.005G099000 Phvul.005G101200 Phvul.005G101700 Phvul.005G109300 Phvul.005G118200 Phvul.005G132600 Phvul.005G145500 Phvul.005G146200 Phvul.005G150700 Phvul.005G153200 Phvul.005G177700 Phvul.005G184400 Phvul.006G003300 Phvul.006G004100 Phvul.006G005400 Phvul.006G006300 Phvul.006G019300 Phvul.006G026700 Phvul.006G030100 Phvul.006G030300
Phvul.006G037300 Phvul.006G041200 Phvul.006G046800 Phvul.006G060800 Phvul.006G066800 Phvul.006G067100 Phvul.006G068700 Phvul.006G075300 Phvul.006G083800 Phvul.006G086200 Phvul.006G094100 Phvul.006G095100 Phvul.006G113600 Phvul.006G133400 Phvul.006G136600 Phvul.006G140200 Phvul.006G147000 Phvul.006G155500 Phvul.006G156700 Phvul.006G159200 Phvul.006G164000 Phvul.006G170900 Phvul.006G172400 Phvul.006G173100 Phvul.006G176200
Phvul.006G178800 Phvul.006G187700 Phvul.006G191900 Phvul.006G205500 Phvul.006G208100 Phvul.006G209100 Phvul.006G211100 Phvul.007G002100 Phvul.007G029400 Phvul.007G036700 Phvul.007G048100 Phvul.007G049100 Phvul.007G051400 Phvul.007G052000 Phvul.007G058700 Phvul.007G058900 Phvul.007G065900 Phvul.007G071400 Phvul.007G075100 Phvul.007G078500 Phvul.007G084000 Phvul.007G093100 Phvul.007G093200 Phvul.007G093900 Phvul.007G126100
Phvul.007G136100 Phvul.007G138400 Phvul.007G145800 Phvul.007G151000 Phvul.007G159500 Phvul.007G161100 Phvul.007G167000 Phvul.007G171100 Phvul.007G201900 Phvul.007G202000 Phvul.007G204600 Phvul.007G205900 Phvul.007G212600 Phvul.007G218800 Phvul.007G220100 Phvul.007G220700 Phvul.007G227700 Phvul.007G251800 Phvul.007G254700 Phvul.007G256000 Phvul.007G263800 Phvul.007G266600 Phvul.007G266900 Phvul.007G267300 Phvul.007G277600
Phvul.008G006200 Phvul.008G006400 Phvul.008G007800 Phvul.008G008000 Phvul.008G013600 Phvul.008G014600 Phvul.008G014700 Phvul.008G016800 Phvul.008G020900 Phvul.008G029200 Phvul.008G033200 Phvul.008G036900 Phvul.008G040800 Phvul.008G042900 Phvul.008G044500 Phvul.008G065400 Phvul.008G074100 Phvul.008G077700 Phvul.008G077800 Phvul.008G086900 Phvul.008G088300 Phvul.008G088400 Phvul.008G101300 Phvul.008G108000 Phvul.008G109400
Phvul.008G124600 Phvul.008G126800 Phvul.008G127700 Phvul.008G135100 Phvul.008G135300 Phvul.008G157800 Phvul.008G165700 Phvul.008G167700 Phvul.008G171300 Phvul.008G171400 Phvul.008G183200 Phvul.008G187900 Phvul.008G207900 Phvul.008G218100 Phvul.008G230300 Phvul.008G231400 Phvul.008G238400 Phvul.008G240900 Phvul.008G264100 Phvul.008G269200 Phvul.008G277000 Phvul.008G280400 Phvul.008G291700 Phvul.009G002400 Phvul.009G012300
Phvul.009G014400 Phvul.009G017700 Phvul.009G022100 Phvul.009G022200 Phvul.009G027800 Phvul.009G045000 Phvul.009G058400 Phvul.009G060300 Phvul.009G062000 Phvul.009G070800 Phvul.009G081200 Phvul.009G120900 Phvul.009G129400 Phvul.009G133500 Phvul.009G137900 Phvul.009G146300 Phvul.009G176700 Phvul.009G178700 Phvul.009G187500 Phvul.009G203400 Phvul.009G203700 Phvul.009G212500 Phvul.009G227000 Phvul.009G240700 Phvul.009G251300
Phvul.009G255900 Phvul.009G259100 Phvul.010G003100 Phvul.010G011400 Phvul.010G014300 Phvul.010G016800 Phvul.010G018400 Phvul.010G023800 Phvul.010G026300 Phvul.010G028200 Phvul.010G028800 Phvul.010G029400 Phvul.010G037400 Phvul.010G041200 Phvul.010G063100 Phvul.010G063800 Phvul.010G069000 Phvul.010G082000 Phvul.010G082800 Phvul.010G105100 Phvul.010G110800 Phvul.010G129600 Phvul.010G137900 Phvul.010G138000 Phvul.010G140000
Phvul.010G148100 Phvul.010G154300 Phvul.010G156700 Phvul.010G160600 Phvul.011G004100 Phvul.011G008000 Phvul.011G008700 Phvul.011G012400 Phvul.011G013200 Phvul.011G026200 Phvul.011G047000 Phvul.011G049300 Phvul.011G050100 Phvul.011G054400 Phvul.011G067400 Phvul.011G103100 Phvul.011G103900 Phvul.011G105900 Phvul.011G108100 Phvul.011G112100 Phvul.011G113000 Phvul.011G119200 Phvul.011G132300 Phvul.011G133400 Phvul.011G138100
Phvul.011G138200 Phvul.011G147200 Phvul.011G150200 Phvul.011G151200 Phvul.011G156500 Phvul.011G161200 Phvul.011G163900 Phvul.011G168400 Phvul.011G183100 Phvul.011G185200 Phvul.011G185700 Phvul.011G192000 Phvul.011G198800 Phvul.011G207800 Phvul.011G213000 Phvul.L005700 Phvul.L006400

Regulon: Phvul.007G177900 targets
